MapMan bin: External stimuli response > virus > virus movement > plasmodesmal protein (PDLP)
Species: Coffea canephora
Database: MapMan bin assignment (PLAZA 5.0)
Identifier: 26.11.1.1
Parent bin: External stimuli response > virus > virus movement

Genes assigned to this bin (6):
Cc03_g06270 Cc07_g13320 Cc02_g24220 Cc11_g06990 Cc09_g02880 Cc01_g17850
